Gluconeogenesis in Serinus canaria

Class: Carbohydrate biosynthesis. Proteins placed by automatic annotation (unreviewed entries).

Member: phosphoenolpyruvate carboxykinase (GTP) (EC 4.1.1.32). Genes: PCK1 (A0A8C9UHN0)
  oxaloacetate + GTP = phosphoenolpyruvate + GDP + CO2 [RHEA:10388]
  L-seryl-[protein] + GTP = O-phospho-L-seryl-[protein] + GDP + H(+) [RHEA:64020]
Member: fructose-bisphosphatase (EC 3.1.3.11). Genes: FBP1 (A0A8C9MME5), FBP2 (A0A8C9U7Y1)
  beta-D-fructose 1,6-bisphosphate + H2O = beta-D-fructose 6-phosphate + phosphate [RHEA:11064]
Member: glucose-6-phosphatase (EC 3.1.3.9). Genes: G6PC1 (A0A8C9MTW5), G6PC2 (A0A8C9UHT9)
  D-glucose 6-phosphate + H2O = D-glucose + phosphate [RHEA:16689]
Member: triose-phosphate isomerase (EC 5.3.1.1); methylglyoxal synthase (EC 4.2.3.3). Genes: TPI1 (A0A8C9NAB2)
  D-glyceraldehyde 3-phosphate = dihydroxyacetone phosphate [RHEA:18585]
  dihydroxyacetone phosphate = methylglyoxal + phosphate [RHEA:17937]
